L-histidine degradation into L-glutamate in Calorimonas adulescens

Class: Amino-acid degradation. Proteins placed by automatic annotation (unreviewed entries).

Sub-pathway: N-formimidoyl-L-glutamate from L-histidine
Step 1 of 3: histidine ammonia-lyase (EC 4.3.1.3). Genes: hutH (FWJ32_08090, A0A5D8QD16)
  L-histidine = trans-urocanate + NH4(+) [RHEA:21232]
Step 2 of 3: urocanate hydratase (EC 4.2.1.49). Genes: hutU (FWJ32_02545, A0A5D8QGC9)
  4-imidazolone-5-propanoate = trans-urocanate + H2O [RHEA:13101]
Step 3 of 3: imidazolonepropionase (EC 3.5.2.7). Genes: hutI (FWJ32_02535, A0A5D8QFC8)
  4-imidazolone-5-propanoate + H2O = N-formimidoyl-L-glutamate [RHEA:23660]

Not placed at a step:
Other members. Genes: ftcD (FWJ32_02540, A0A5D8QI29)
